MapMan bin: Photosynthesis > photophosphorylation > photosystem I > assembly and maintenance > assembly factor (PPD1)
Species: Coffea canephora
Database: MapMan bin assignment (PLAZA 5.0)
Identifier: 1.1.4.3.2
Parent bin: Photosynthesis > photophosphorylation > photosystem I > assembly and maintenance

Genes assigned to this bin (1):
- Cc02_g35130
